Threonine and Lysine Metabolism in Eudoraea adriatica DSM 19308
Subsystem of EMBL GEMs Eudoraea adriatica DSM 19308, a genome-scale metabolic model of Eudoraea adriatica DSM 19308. It holds 12 reactions and 18 genes.
The model file names no subsystems; reactions are grouped by the subsystem or pathway that their identifiers have in BiGG, VMH, KEGG or MetaCyc, so a group may be only a fragment of its pathway.

reaction | equation | compartment | EC | gene rule | PMID
Aspartate kinase | L-Aspartate + ATP ⇌ 4-Phospho-L-aspartate + ADP | cytosol | 2.7.2.4 | WP_019670039.1 or WP_019670489.1 | -
Aspartate-semialdehyde dehydrogenase | L-Aspartate 4-semialdehyde + NADP+ + Phosphate ⇌ 4-Phospho-L-aspartate + H+ + NADPH | cytosol | 1.2.1.11 | WP_019669275.1 | -
L-allo-threonine dehydrogenase | L-Allo-threonine + NADP+ ⇌ L-2-Amino-3-oxobutanoate + H+ + NADPH | cytosol | 1.1.1.381 | WP_019669227.1 | -
Homoserine dehydrogenase (NADPH) | L-Homoserine + NADP+ ⇌ L-Aspartate 4-semialdehyde + H+ + NADPH | cytosol | 1.1.1.3 | WP_019670039.1 | -
Dihydrodipicolinate synthase | L-Aspartate 4-semialdehyde + Pyruvate → 2,3-Dihydrodipicolinate + H+ + 2 H2O | cytosol | - | WP_019669463.1 or WP_019670551.1 | -
Dihydrodipicolinate reductase (NADPH) | 2,3-Dihydrodipicolinate + H+ + NADPH → NADP+ + 2,3,4,5-Tetrahydrodipicolinate | cytosol | 1.3.1.26 | WP_019671158.1 | -
Tetrahydrodipicolinate succinylase | H2O + Succinyl-CoA + 2,3,4,5-Tetrahydrodipicolinate → CoA + N-Succinyl-2-L-amino-6-oxoheptanedioate | cytosol | 2.3.1.117 | WP_019668510.1 or WP_019668811.1 | -
Succinyldiaminopimelate transaminase | 2-Oxoglutarate + N-Succinyl-LL-2,6-diaminoheptanedioate ⇌ L-Glutamate + N-Succinyl-2-L-amino-6-oxoheptanedioate | cytosol | 2.6.1.17 | WP_019671078.1 | -
Succinyl-diaminopimelate desuccinylase | H2O + N-Succinyl-LL-2,6-diaminoheptanedioate → LL-2,6-Diaminoheptanedioate + Succinate | cytosol | 3.5.1.18 | WP_019668131.1 or WP_019668994.1 or WP_019669889.1 | -
Diaminopimelate epimerase | LL-2,6-Diaminoheptanedioate ⇌ Meso-2,6-Diaminoheptanedioate | cytosol | 5.1.1.7 | WP_019669441.1 | -
Diaminopimelate decarboxylase | Meso-2,6-Diaminoheptanedioate + H+ → CO2 + L-Lysine | cytosol | 4.1.1.20 | WP_019668489.1 or WP_019670026.1 | -
Threonine synthase | H2O + O-Phospho-L-homoserine → Phosphate + L-Threonine | cytosol | 4.2.3.1 | WP_019670041.1 or WP_019670555.1 | -